Organism: Citrus clementina
Source: MapMan bin assignment (PLAZA 5.0)

Genes assigned to this bin (1):
- LOC18046586 (protein ILITYHIA)

MapMan bin: Protein biosynthesis > translation initiation > Pre-Initiation Complex (PIC) module > eIF2 Met-tRNA binding factor activity > eIF2-alpha kinase co-activator (ILITHYIA/GCN1)
Identifier: 17.4.1.2.6
Parent bin: Protein biosynthesis > translation initiation > Pre-Initiation Complex (PIC) module > eIF2 Met-tRNA binding factor activity
